Pathway: ceramide signaling pathway
Species: Chinchilla lanigera
Database: Rat Genome Database Pathway Ontology annotations
Description: Ceramide signaling can act as a lipid second messenger or as a mediator of various cellular signaling pathways by promoting receptor clustering. The pathway plays important roles in apoptosis.
Identifier: PW:0000961
Parent terms: is a signaling pathway involving second messengers; is a lipid signaling pathway
Evidence codes: ISO sequence orthology

Genes annotated directly: ISO from PID (47):
Aifm1, Akt1, Asah1, Bad, Bag4, Bax, Bcl2, Bid, Birc3, Casp8, Ctsd, Egf, Eif2a, Eif2ak2, Fadd, Igf1, Ksr1, LOC102023786, Madd, Map2k1, Map2k2, Map2k4, Map3k1, Map4k4, Mapk1,
Mapk3, Mapk8, Myc, Nfkb1, Nfkbia, Nsmaf, Pawr, Pdgfa, Prkcd, Prkcz, Prkra, Raf1, Rb1, Rela, Ripk1, Smpd1, Smpd3, Sphk2, Tnf, Tnfrsf1a, Tradd, Traf2
